# Glycosaminoglycan degradation - Pungitius pungitius (ninespine stickleback)
KEGG pathway ppug00531
Organism: Pungitius pungitius (ninespine stickleback) (Eukaryotes > Animals > Fishes > other Teleostei)
The steps and any description are KEGG's general ones. This genome's genes are matched to them by orthology.
Class: Metabolism > Glycan biosynthesis and metabolism

## Heparan sulfate degradation (module M00078, complete in this genome)
Step 1: Heparan sulfate <=> (GlcA)2 (GlcN)1 (GlcNAc)1 (LIdoA)1 (S)4. Heparan sulfate + H2O <=> Heparan sulfate + G13034 (R07811, EC 3.2.1.166, 3.2.1.-). Catalysed by heparanase: hpse (119227058); heparanase 2: hpse2 (119213759).
Step 2: (GlcA)2 (GlcN)1 (GlcNAc)1 (LIdoA)1 (S)4 => (GlcA)2 (GlcN)1 (GlcNAc)1 (LIdoA)1 (S)3. G13034 + H2O <=> G13035 + Sulfate (R07812, EC 3.1.6.13). Catalysed by iduronate 2-sulfatase: ids (119210911).
Step 3: (GlcA)2 (GlcN)1 (GlcNAc)1 (LIdoA)1 (S)3 => (GlcA)2 (GlcN)1 (GlcNAc)1 (S)3. G13035 + H2O <=> G13036 + L-Iduronic acid (R07813, EC 3.2.1.76). Catalysed by L-iduronidase: idua (119225185).
Step 4: (GlcA)2 (GlcN)1 (GlcNAc)1 (S)3 => (GlcA)2 (GlcN)1 (GlcNAc)1 (S)2. G13036 + H2O <=> G13037 + Sulfate (R07814, EC 3.10.1.1). Catalysed by N-sulfoglucosamine sulfohydrolase: sgsh (119218210).
Step 5: (GlcA)2 (GlcN)1 (GlcNAc)1 (S)2 => (GlcA)2 (GlcNAc)2 (S)2. Acetyl-CoA + G13037 <=> CoA + G13038 (R07815, EC 2.3.1.78). Catalysed by heparan-alpha-glucosaminide N-acetyltransferase: si:dkey-192p21.6 (119214670), hgsnat (119218089).
Step 6: (GlcA)2 (GlcNAc)2 (S)2 => (GlcA)2 (GlcNAc)1 (S)2. G13038 + H2O <=> G13039 + N-Acetyl-D-glucosamine (R07816, EC 3.2.1.50). Catalysed by alpha-N-acetylglucosaminidase: naglu (119213159).
Step 7: (GlcA)2 (GlcNAc)1 (S)2 => (GlcA)2 (GlcNAc)1 (S)1. Reaction R07817. No gene is listed for this step.
Step 8: (GlcA)2 (GlcNAc)1 (S)1 => (GlcA)1 (GlcNAc)1 (S)1. G13040 + H2O <=> G09660 + D-Glucuronate (R07818, EC 3.2.1.31). Catalysed by beta-glucuronidase: gusb (119215731).
Step 9: (GlcA)1 (GlcNAc)1 (S)1 => (GlcA)1 (GlcNAc)1. G09660 + H2O <=> G02632 + Sulfate (R07819, EC 3.1.6.14). Catalysed by N-acetylglucosamine-6-sulfatase: gnsa (119211238), gnsb (119226387).

## Keratan sulfate degradation (module M00079, complete in this genome)
Step 1: Keratan sulfate => (Gal)2 (GlcNAc)2 (S)3. Reaction R07805. No gene is listed for this step.
Step 2: (Gal)2 (GlcNAc)2 (S)3 => (Gal)2 (GlcNAc)2 (S)2. G01945 + H2O <=> G01977 + Sulfate (R07806, EC 3.1.6.4). Catalysed by N-acetylgalactosamine-6-sulfatase: galns (119198284).
Step 3: (Gal)2 (GlcNAc)2 (S)2 => (Gal)1 (GlcNAc)2 (S)2. G01977 + H2O <=> G13073 + D-Galactose (R07807, EC 3.2.1.23). Catalysed by beta-galactosidase: glb1 (119217432).
Step 4: (Gal)1 (GlcNAc)2 (S)2 => (Gal)1 (GlcNAc)2 (S)1. G13073 + H2O <=> G13074 + Sulfate (R07808, EC 3.1.6.14). Catalysed by N-acetylglucosamine-6-sulfatase: gnsa, gnsb.
Step 5: (Gal)1 (GlcNAc)2 (S)1 => (Gal)1 (GlcNAc)1 (S)1. G13074 + H2O <=> G01391 + N-Acetyl-D-glucosamine (R07809, EC 3.2.1.52). Catalysed by hexosaminidase: hexa (119195453), hexb (119226965).
- Alternative to steps 4-5: (Gal)1 (GlcNAc)2 (S)2 => (Gal)1 (GlcNAc)1 (S)1. G13073 + H2O <=> G01391 + N-Acetyl-D-glucosamine 6-sulfate (R07810, EC 3.2.1.52). Catalysed by hexosaminidase: hexa, hexb.

## Dermatan sulfate degradation (module M00076, complete in this genome)
Step 1: Dermatan sulfate => (GalNAc)2 (GlcA)1 (LIdoA)1 (S)3. Reaction R07820. No gene is listed for this step.
Step 2: (GalNAc)2 (GlcA)1 (LIdoA)1 (S)3 => (GalNAc)2 (GlcA)1 (LIdoA)1 (S)2. G13041 + H2O <=> G13042 + Sulfate (R07821, EC 3.1.6.13). Catalysed by iduronate 2-sulfatase: ids.
Step 3: (GalNAc)2 (GlcA)1 (LIdoA)1 (S)2 => (GalNAc)2 (GlcA)1 (S)2. G13042 + H2O <=> G12336 + L-Iduronic acid (R07822, EC 3.2.1.76). Catalysed by L-iduronidase: idua.
Step 4: (GalNAc)2 (GlcA)1 (S)2 => (GalNAc)2 (GlcA)1 (S)1. G12336 + H2O <=> G13043 + Sulfate (R07823, EC 3.1.6.12). Catalysed by arylsulfatase B: arsb (119226902).
Step 5: (GalNAc)2 (GlcA)1 (S)1 => DWA-2. G13043 + H2O <=> DWA-2 + N-Acetylgalactosamine (R07824, EC 3.2.1.35). Catalysed by hyaluronoglucosaminidase: hyal2b (119194093), hyal1 (119194133), hyal2a (119194269), hyal4 (119195475), hyal6 (119195476), spam1 (119195477), si:dkey-72l14.3 (119199516), 119204549, hyal3 (119222161).

## Further reactions
- (GalNAc)2 (GlcA)1 (S)2 => DWA-2. G12336 + H2O <=> DWA-2 + N-Acetylgalactosamine 4-sulfate (R07825, EC 3.2.1.35). Catalysed by hyaluronoglucosaminidase: hyal2b, hyal1, hyal2a, hyal4, hyal6, spam1, si:dkey-72l14.3, 119204549, hyal3.
- Hyaluronic acid => (GlcA)2 (GlcNAc)2. Hyaluronic acid + H2O <=> Hyaluronic acid + G00526 (R10905, EC 3.2.1.35). Catalysed by hyaluronoglucosaminidase: hyal2b, hyal1, hyal2a, hyal4, hyal6, spam1, si:dkey-72l14.3, 119204549, hyal3.
- (GlcA)2 (GlcNAc)2 => (GlcA)1 (GlcNAc)2. G00526 + H2O <=> G00711 + D-Glucuronate (R10830, EC 3.2.1.31). Catalysed by beta-glucuronidase: gusb.

## Modules complete in this genome
- Dermatan sulfate degradation (M00076)
- Chondroitin sulfate degradation (M00077)
- Heparan sulfate degradation (M00078)
- Keratan sulfate degradation (M00079)
